Pathway: Ribosome - Thermocaproicibacter melissae
KEGG pathway tmel03010
Organism: Thermocaproicibacter melissae (Prokaryotes > Bacteria > Clostridia > Thermocaproicibacter)
Genes are placed on KEGG's reference pathway by orthology. The organism may not use every step.
Class: Genetic Information Processing > Translation

[Genes]
  NOG13_02005: 16S ribosomal RNA [K01977]
  NOG13_02465: 16S ribosomal RNA [K01977]
  NOG13_08115: 16S ribosomal RNA [K01977]
  NOG13_02020: 23S ribosomal RNA [K01980]
  NOG13_02480: 23S ribosomal RNA [K01980]
  NOG13_08100: 23S ribosomal RNA [K01980]
  rrf (NOG13_02035): 5S ribosomal RNA [K01985]
  rrf (NOG13_02485): 5S ribosomal RNA [K01985]
  rrf (NOG13_08070): 5S ribosomal RNA [K01985]
  NOG13_04235: S1 RNA-binding domain-containing protein [K02945]
  NOG13_05645: bifunctional 4-hydroxy-3-methylbut-2-enyl diphosphate reductase/30S ribosomal protein S1 [K02945]
  rpsB (NOG13_05170): 30S ribosomal protein S2 [K02967]
  rpsC (NOG13_00525): 30S ribosomal protein S3 [K02982]
  rpsD (NOG13_00415): 30S ribosomal protein S4 [K02986]
  rpsE (NOG13_00470): 30S ribosomal protein S5 [K02988]
  rpsF (NOG13_04830): 30S ribosomal protein S6 [K02990]
  rpsG (NOG13_05295): 30S ribosomal protein S7 [K02992]
  rpsH (NOG13_00485): 30S ribosomal protein S8 [K02994]
  rpsI (NOG13_01345): 30S ribosomal protein S9 [K02996]
  rpsJ (NOG13_00560): 30S ribosomal protein S10 [K02946]
  rpsK (NOG13_00420): 30S ribosomal protein S11 [K02948]
  rpsL (NOG13_05300): 30S ribosomal protein S12 [K02950]
  rpsM (NOG13_00425): 30S ribosomal protein S13 [K02952]
  NOG13_00490: type Z 30S ribosomal protein S14 [K02954]
  rpsO (NOG13_01440): 30S ribosomal protein S15 [K02956]
  rpsP (NOG13_02315): 30S ribosomal protein S16 [K02959]
  rpsQ (NOG13_00510): 30S ribosomal protein S17 [K02961]
  rpsR (NOG13_04840): 30S ribosomal protein S18 [K02963]
  rpsS (NOG13_00535): 30S ribosomal protein S19 [K02965]
  rpsT (NOG13_07930): 30S ribosomal protein S20 [K02968]
  rpsU (NOG13_05280): 30S ribosomal protein S21 [K02970]
  rplA (NOG13_06155): 50S ribosomal protein L1 [K02863]
  rplB (NOG13_00540): 50S ribosomal protein L2 [K02886]
  rplC (NOG13_00555): 50S ribosomal protein L3 [K02906]
  rplD (NOG13_00550): 50S ribosomal protein L4 [K02926]
  rplE (NOG13_00495): 50S ribosomal protein L5 [K02931]
  rplF (NOG13_00480): 50S ribosomal protein L6 [K02933]
  rplI (NOG13_04110): 50S ribosomal protein L9 [K02939]
  rplJ (NOG13_06150): 50S ribosomal protein L10 [K02864]
  rplK (NOG13_06160): 50S ribosomal protein L11 [K02867]
  rplL (NOG13_06145): 50S ribosomal protein L7/L12 [K02935]
  rplM (NOG13_01340): 50S ribosomal protein L13 [K02871]
  rplN (NOG13_00505): 50S ribosomal protein L14 [K02874]
  rplO (NOG13_00460): 50S ribosomal protein L15 [K02876]
  rplP (NOG13_00520): 50S ribosomal protein L16 [K02878]
  rplQ (NOG13_00405): 50S ribosomal protein L17 [K02879]
  rplR (NOG13_00475): 50S ribosomal protein L18 [K02881]
  rplS (NOG13_02805): 50S ribosomal protein L19 [K02884]
  rplT (NOG13_04035): 50S ribosomal protein L20 [K02887]
  rplU (NOG13_03755): 50S ribosomal protein L21 [K02888]
  rplV (NOG13_00530): 50S ribosomal protein L22 [K02890]
  rplW (NOG13_00545): 50S ribosomal protein L23 [K02892]
  rplX (NOG13_00500): 50S ribosomal protein L24 [K02895]
  rpmA (NOG13_03745): 50S ribosomal protein L27 [K02899]
  rpmB (NOG13_02750): 50S ribosomal protein L28 [K02902]
  rpmC (NOG13_00515): 50S ribosomal protein L29 [K02904]
  rpmD (NOG13_00465): 50S ribosomal protein L30 [K02907]
  rpmE (NOG13_05340): 50S ribosomal protein L31 [K02909]
  rpmF (NOG13_02735): 50S ribosomal protein L32 [K02911]
  rpmG (NOG13_06175): 50S ribosomal protein L33 [K02913]
  rpmH (NOG13_01690): 50S ribosomal protein L34 [K02914]
  rpmI (NOG13_04040): 50S ribosomal protein L35 [K02916]
  rpmJ (NOG13_00430): 50S ribosomal protein L36 [K02919]
